Organism: Pseudolysinimonas yzui. Proteins placed by automatic annotation (unreviewed entries).

Sub-pathway: 7,8-dihydroneopterin triphosphate from GTP
Step 1 of 1: GTP cyclohydrolase I (EC 3.5.4.16). Genes: folE (GCM10011600_27710, A0A8J3GSY1)
  GTP + H2O = 7,8-dihydroneopterin 3'-triphosphate + formate + H(+) [RHEA:17473]

Pathway: 7,8-dihydroneopterin triphosphate biosynthesis (cofactor biosynthesis) in Pseudolysinimonas yzui.
